Phosphatidylcholine biosynthesis in Perca fluviatilis

Class: Phospholipid metabolism. Proteins placed by automatic annotation (unreviewed entries).

Sub-pathway: phosphatidylcholine from phosphocholine
Step 1 of 2: choline-phosphate cytidylyltransferase (EC 2.7.7.15). Genes: PFLUV_G00255140 (A0A6A5DNE2), PFLUV_G00192460 (A0A6A5ERJ8), PFLUV_G00137850 (A0A6A5F107)
  phosphocholine + CTP + H(+) = CDP-choline + diphosphate [RHEA:18997]

Not placed at a step:
Member: phosphatidylethanolamine N-methyltransferase (EC 2.1.1.17); phosphatidyl-N-methylethanolamine N-methyltransferase (EC 2.1.1.71). Genes: PEMT (PFLUV_G00247200, A0A6A5DX75)
  a 1,2-diacyl-sn-glycero-3-phosphoethanolamine + S-adenosyl-L-methionine = a 1,2-diacyl-sn-glycero-3-phospho-N-methylethanolamine + S-adenosyl-L-homocysteine + H(+) [RHEA:11164]
  a 1,2-diacyl-sn-glycero-3-phospho-N,N-dimethylethanolamine + S-adenosyl-L-methionine = a 1,2-diacyl-sn-glycero-3-phosphocholine + S-adenosyl-L-homocysteine + H(+) [RHEA:32739]
  a 1,2-diacyl-sn-glycero-3-phospho-N-methylethanolamine + S-adenosyl-L-methionine = a 1,2-diacyl-sn-glycero-3-phospho-N,N-dimethylethanolamine + S-adenosyl-L-homocysteine + H(+) [RHEA:32735]
  1,2-di-(9Z-octadecenoyl)-sn-glycero-3-phospho-N-methylethanolamine + S-adenosyl-L-methionine = 1,2-di-(9Z-octadecenoyl)-sn-glycero-3-phospho-N,N-dimethylethanolamine + S-adenosyl-L-homocysteine + H(+) [RHEA:46112]
  1-hexadecanoyl-2-(4Z,7Z,10Z,13Z,16Z,19Z-docosahexaenoyl)-sn-glycero-3-phosphoethanolamine + S-adenosyl-L-methionine = 1-hexadecanoyl-2-(4Z,7Z,10Z,13Z,16Z,19Z-docosahexaenoyl)-sn-glycero-3-phospho-N-methylethanolamine + S-adenosyl-L-homocysteine + H(+) [RHEA:70763]
  1,2-di-(9Z,12Z-octadecadienoyl)-sn-glycero-3-phospho-N-methylethanolamine + S-adenosyl-L-methionine = 1,2-di-(9Z,12Z-octadecadienoyl)-sn-glycero-3-phospho-N,N-dimethylethanolamine + S-adenosyl-L-homocysteine + H(+) [RHEA:70743]
  1-hexadecanoyl-2-(4Z,7Z,10Z,13Z,16Z,19Z-docosahexaenoyl)-sn-glycero-3-phospho-N-methylethanolamine + S-adenosyl-L-methionine = 1-hexadecanoyl-2-(4Z,7Z,10Z,13Z,16Z,19Z-docosahexaenoyl)-sn-glycero-3-phospho-N,N-dimethylethanolamine + S-adenosyl-L-homocysteine + H(+) [RHEA:70767]
  1,2-di-(9Z,12Z-octadecadienoyl)-sn-glycero-3-phosphoethanolamine + S-adenosyl-L-methionine = 1,2-di-(9Z,12Z-octadecadienoyl)-sn-glycero-3-phospho-N-methylethanolamine + S-adenosyl-L-homocysteine + H(+) [RHEA:70739]
  1,2-di-(9Z,12Z-octadecadienoyl)-sn-glycero-3-phospho-N,N-dimethylethanolamine + S-adenosyl-L-methionine = 1,2-di-(9Z,12Z-octadecadienoyl)-sn-glycero-3-phosphocholine + S-adenosyl-L-homocysteine + H(+) [RHEA:70747]
  1,2-di-(9Z,12Z,15Z-octadecatrienoyl)-sn-glycero-3-phospho-N,N-dimethylethanolamine + S-adenosyl-L-methionine = 1,2-di-(9Z,12Z,15Z-octadecatrienoyl)-sn-glycero-3-phosphocholine + S-adenosyl-L-homocysteine + H(+) [RHEA:70759]
  1,2-di-(9Z,12Z,15Z-octadecatrienoyl)-sn-glycero-3-phosphoethanolamine + S-adenosyl-L-methionine = 1,2-di-(9Z,12Z,15Z-octadecatrienoyl)-sn-glycero-3-phospho-N-methylethanolamine + S-adenosyl-L-homocysteine + H(+) [RHEA:70751]
  1,2-di-(9Z-octadecenoyl)-sn-glycero-3-phospho-N,N-dimethylethanolamine + S-adenosyl-L-methionine = 1,2-di-(9Z-octadecenoyl)-sn-glycero-3-phosphocholine + S-adenosyl-L-homocysteine + H(+) [RHEA:70623]
  1,2-di-(9Z,12Z,15Z-octadecatrienoyl)-sn-glycero-3-phospho-N-methylethanolamine + S-adenosyl-L-methionine = 1,2-di-(9Z,12Z,15Z-octadecatrienoyl)-sn-glycero-3-phospho-N,N-dimethylethanolamine + S-adenosyl-L-homocysteine + H(+) [RHEA:70755]
  1,2-di-(9Z-octadecenoyl)-sn-glycero-3-phosphoethanolamine + S-adenosyl-L-methionine = 1,2-di-(9Z-octadecenoyl)-sn-glycero-3-phospho-N-methylethanolamine + S-adenosyl-L-homocysteine + H(+) [RHEA:70619]
  1-hexadecanoyl-2-(4Z,7Z,10Z,13Z,16Z,19Z-docosahexaenoyl)-sn-glycero-3-phospho-N,N-dimethylethanolamine + S-adenosyl-L-methionine = 1-hexadecanoyl-2-(4Z,7Z,10Z,13Z,16Z,19Z-docosahexaenoyl)-sn-glycero-3-phosphocholine + S-adenosyl-L-homocysteine + H(+) [RHEA:70771]
